Cysteine Metabolism in Sphingomonas sanxanigenens DSM 19645 NX02
Subsystem of EMBL GEMs Sphingomonas sanxanigenens DSM 19645 NX02, a genome-scale metabolic model of Sphingomonas sanxanigenens DSM 19645 NX02. It holds 12 reactions and 25 genes.
The model file names no subsystems; reactions are grouped by the subsystem or pathway that their identifiers have in BiGG, VMH, KEGG or MetaCyc, so a group may be only a fragment of its pathway.

1. Alanyl aminopeptidase (cys-gly) (AMPTASECG), EC 3.4.13.18
   Cys-Gly + H2O => L-Cysteine + Glycine  (cytosol)
   Genes: WP_025292148.1 or WP_025292376.1 or WP_025294592.1 or WP_025294909.1 or WP_039997109.1

2. Cysteine synthase  Thiosulfate (AHSERL4), EC 2.5.1.47, 2.5.1.49, 4.2.99.8
   O-Acetyl-L-serine + Reduced thioredoxin + Thiosulfate <=> Acetate + L-Cysteine + H+ + Sulfite + Oxidized thioredoxin  (cytosol)
   Genes: WP_025292077.1

3. Cysteine Desulfhydrase (CYSDS), EC 4.4.1.8
   L-Cysteine + H2O => Hydrogen sulfide + Ammonium + Pyruvate  (cytosol)
   Genes: WP_025290744.1 or WP_025292698.1 or WP_025294932.1

4. Cysteine synthase (CYSS), EC 2.5.1.65
   O-Acetyl-L-serine + Hydrogen sulfide => Acetate + L-Cysteine + H+  (cytosol)
   Genes: WP_025290287.1 or WP_025292077.1

5. Cysteine synthase (CYSS_2), EC 2.5.1.47, 2.5.1.65
   O-Acetyl-L-serine + Hydrogen sulfide => Acetate + L-Cysteine  (cytosol)
   Genes: WP_025292077.1

6. Sulfate adenyltransferase (SADT2), EC 2.7.7.4
   ATP + GTP + H2O + Sulfate => Adenosine 5'-phosphosulfate + GDP + Phosphate + Diphosphate  (cytosol)
   Genes: WP_025293893.1 or (WP_025292435.1 and WP_025294244.1)

7. Adenylyl-sulfate kinase (ADSK), EC 2.7.1.25
   Adenosine 5'-phosphosulfate + ATP => ADP + H+ + 3'-Phosphoadenylyl sulfate  (cytosol)
   Genes: WP_025290660.1

8. Phosphoadenylyl-sulfate reductase (thioredoxin) (PAPSR), EC 1.8.4.8
   3'-Phosphoadenylyl sulfate + Reduced thioredoxin => 2 H+ + Adenosine 3',5'-bisphosphate + Sulfite + Oxidized thioredoxin  (cytosol)
   Genes: WP_025291686.1 or WP_025292584.1

9. 3',5'-bisphosphate nucleotidase (BPNT), EC 3.1.3.7
   H2O + Adenosine 3',5'-bisphosphate => AMP + Phosphate  (cytosol)
   Genes: WP_025292433.1 or WP_025294379.1 or WP_025294752.1

10. Phosphoadenylyl-sulfate reductase (glutaredoxin) (PAPSR2), EC 1.8.4.8
   Glutaredoxin (reduced) + 3'-Phosphoadenylyl sulfate => Glutaredoxin (oxidized) + 2 H+ + Adenosine 3',5'-bisphosphate + Sulfite  (cytosol)
   Genes: WP_025291189.1 or WP_025292113.1

11. Serine O-acetyltransferase (SERAT), EC 2.3.1.30
   Acetyl-CoA + L-Serine <=> O-Acetyl-L-serine + CoA  (cytosol)
   Genes: WP_025290266.1 or WP_025292043.1 or WP_084717841.1

12. O-acetyl-L-serine sulfhydrylase (SLCYSS), EC 2.5.1.47
   O-Acetyl-L-serine + Thiosulfate => Acetate + S-Sulfo-L-cysteine  (cytosol)
   Genes: WP_025292077.1 or WP_025293057.1

Genes: WP_025290660.1, WP_025292077.1, WP_025292148.1, WP_025292376.1, WP_025294592.1, WP_025294909.1, WP_039997109.1, WP_025292433.1, WP_025294379.1, WP_025294752.1, WP_025290744.1, WP_025292698.1, WP_025294932.1, WP_025290287.1, WP_025291686.1, WP_025292584.1, WP_025291189.1, WP_025292113.1, WP_025293893.1, WP_025292435.1, WP_025294244.1, WP_025290266.1, WP_025292043.1, WP_084717841.1, WP_025293057.1